# Porphyrin metabolism - Paenibacillus borealis
KEGG pathway pbd00860
Organism: Paenibacillus borealis (Prokaryotes > Bacteria > Bacilli > Paenibacillus)
Projected from a reference pathway through KEGG orthologs, so not all of it need apply to this organism.
Class: Metabolism > Metabolism of cofactors and vitamins

Porphyrins are a group of chemical compounds with the backbone ring structure consisting of four linked pyrrole units. Metal complexes of porphyrins, as well as those of corrinoids with the one-carbon shorter ring structure, play important biological roles. They include iron-containing heme, magnesium-containing chlorophyll, nickel-containing coenzyme F430 and cobalt-containing cobamide (such as vitamin B12 coenzyme) as shown in this map.

Heme biosynthesis, bacteria, glutamyl-tRNA => coproporphyrin III => heme (module M00926, complete in this genome):
(1) L-Glutamyl-tRNA(Glu) => (S)-4-Amino-5-oxopentanoate. L-Glutamyl-tRNA(Glu) + NADPH + H+ <=> (S)-4-Amino-5-oxopentanoate + tRNA(Glu) + NADP+ (R04109, EC 1.2.1.70). Catalysed by glutamyl-tRNA reductase: PBOR_28690.
(2) (S)-4-Amino-5-oxopentanoate => 5-Aminolevulinate. 5-Aminolevulinate <=> (S)-4-Amino-5-oxopentanoate (R02272, EC 5.4.3.8). Catalysed by glutamate-1-semialdehyde 2,1-aminomutase: PBOR_03260, PBOR_28650.
(3) 5-Aminolevulinate => Porphobilinogen. 2 5-Aminolevulinate <=> Porphobilinogen + 2 H2O (R00036, EC 4.2.1.24). Catalysed by porphobilinogen synthase: PBOR_28655.
(4) Porphobilinogen => Hydroxymethylbilane. 4 Porphobilinogen + H2O <=> Hydroxymethylbilane + 4 Ammonia (R00084, EC 2.5.1.61). Catalysed by hydroxymethylbilane synthase: PBOR_28665.
(5) Hydroxymethylbilane => Uroporphyrinogen III. Hydroxymethylbilane <=> Uroporphyrinogen III + H2O (R03165, EC 4.2.1.75). Catalysed by uroporphyrinogen-III synthase: PBOR_34095; uroporphyrinogen III methyltransferase / synthase: PBOR_28660.
(6) Uroporphyrinogen III => Coproporphyrinogen III. Uroporphyrinogen III <=> Coproporphyrinogen III + 4 CO2 (R03197, EC 4.1.1.37). Catalysed by uroporphyrinogen decarboxylase: PBOR_06250, PBOR_12905.
(7) Coproporphyrinogen III => Coproporphyrin III. Coproporphyrinogen III + 3 Oxygen <=> Coproporphyrin III + 3 Hydrogen peroxide (R04178, EC 1.3.3.15). Catalysed by protoporphyrinogen/coproporphyrinogen III oxidase: PBOR_12915.
(8) Coproporphyrin III => Fe-coproporphyrin III. Fe-coproporphyrin III + 2 H+ <=> Coproporphyrin III + Fe2+ (R11329, EC 4.99.1.9). Catalysed by protoporphyrin/coproporphyrin ferrochelatase: PBOR_08045, PBOR_12910.
(9) Fe-coproporphyrin III => Heme. Fe-coproporphyrin III + 2 Hydrogen peroxide <=> Heme + 2 CO2 + 4 H2O (R11522, EC 1.3.98.5). Catalysed by hydrogen peroxide-dependent heme synthase: PBOR_30050.

Cobalamin biosynthesis, anaerobic, uroporphyrinogen III => sirohydrochlorin => cobyrinate a,c-diamide (module M00924, partly present):
(1) Uroporphyrinogen III => Precorrin 2. 2 S-Adenosyl-L-methionine + Uroporphyrinogen III <=> 2 S-Adenosyl-L-homocysteine + Precorrin 2 (R03194, EC 2.1.1.107). Catalysed by uroporphyrinogen III methyltransferase / synthase: PBOR_28660.
(2) Precorrin 2 => Sirohydrochlorin. Precorrin 2 + NAD+ <=> Sirohydrochlorin + NADH + H+ (R03947, EC 1.3.1.76). Catalysed by precorrin-2 dehydrogenase: PBOR_28680.
(3) Sirohydrochlorin => Cobalt-sirohydrochlorin. Reaction R05807. No gene is listed for this step.
(4) Cobalt-sirohydrochlorin => Cobalt-factor III. Cobalt-sirohydrochlorin + S-Adenosyl-L-methionine <=> Cobalt-factor III + S-Adenosyl-L-homocysteine (R05808, EC 2.1.1.151). Catalysed by precorrin-2/cobalt-factor-2 C20-methyltransferase: PBOR_10540.
(5) Cobalt-factor III => Cobalt-precorrin 4. Reaction R11580. No gene is listed for this step.
(6) Cobalt-precorrin 4 => Cobalt-precorrin 5A. Cobalt-precorrin 4 + S-Adenosyl-L-methionine <=> Cobalt-precorrin 5A + S-Adenosyl-L-homocysteine (R05810, EC 2.1.1.271). Catalysed by precorrin-4/cobalt-precorrin-4 C11-methyltransferase: PBOR_10545.
(7) Cobalt-precorrin 5A => Cobalt-precorrin 5B. Cobalt-precorrin 5A + H2O <=> Cobalt-precorrin 5B + Acetaldehyde (R07772, EC 3.7.1.12). Catalysed by cobalt-precorrin 5A hydrolase: PBOR_10550.
(8) Cobalt-precorrin 5B => Cobalt-precorrin 6. Cobalt-precorrin 5B + S-Adenosyl-L-methionine <=> Cobalt-precorrin 6 + S-Adenosyl-L-homocysteine (R07773, EC 2.1.1.195). Catalysed by cobalt-precorrin-5B (C1)-methyltransferase: PBOR_10530.
(9) Cobalt-precorrin 6 => Cobalt-dihydro-precorrin 6. Cobalt-precorrin 6 + NADH + H+ <=> Cobalt-dihydro-precorrin 6 + NAD+ (R05812, EC 1.3.1.106). Catalysed by precorrin-6A/cobalt-precorrin-6A reductase: PBOR_10520.
(10) Cobalt-dihydro-precorrin 6 => Cobalt-precorrin 7. Cobalt-dihydro-precorrin 6 + S-Adenosyl-L-methionine <=> Cobalt-precorrin 7 + S-Adenosyl-L-homocysteine + CO2 (R07774, EC 2.1.1.196). Catalysed by precorrin-6B C5,15-methyltransferase / cobalt-precorrin-6B C5,C15-methyltransferase: PBOR_10535.
(11) Cobalt-precorrin 7 => Cobalt-precorrin 8. Cobalt-precorrin 7 + S-Adenosyl-L-methionine <=> Cobalt-precorrin 8 + S-Adenosyl-L-homocysteine (R07775, EC 2.1.1.289). Catalysed by precorrin-6B C5,15-methyltransferase / cobalt-precorrin-6B C5,C15-methyltransferase: PBOR_10535.
(12) Cobalt-precorrin 8 <=> Cobyrinate (R05814, EC 5.4.99.60). Catalysed by precorrin-8X/cobalt-precorrin-8 methylmutase: PBOR_10525.
(13) Cobyrinate => Cob(II)yrinate a,c diamide. Cobyrinate + 2 L-Glutamine + 2 ATP + 2 H2O <=> Cob(II)yrinate a,c diamide + 2 L-Glutamate + 2 ADP + 2 Orthophosphate (R05815, EC 6.3.5.11). Catalysed by cobyrinic acid a,c-diamide synthase: PBOR_10555.

Heme biosynthesis, plants and bacteria, glutamate => heme (module M00121, partly present):
(1) L-Glutamate => L-Glutamyl-tRNA(Glu). Reaction R05578. No gene is listed for this step.
(2) L-Glutamyl-tRNA(Glu) => (S)-4-Amino-5-oxopentanoate. Reaction R04109 (PBOR_28690), as in step 1 of module M00926.
(3) (S)-4-Amino-5-oxopentanoate => 5-Aminolevulinate. Reaction R02272 (PBOR_03260, PBOR_28650), as in step 2 of module M00926.
(4) 5-Aminolevulinate => Porphobilinogen. Reaction R00036 (PBOR_28655), as in step 3 of module M00926.
(5) Porphobilinogen => Hydroxymethylbilane. Reaction R00084 (PBOR_28665), as in step 4 of module M00926.
(6) Hydroxymethylbilane => Uroporphyrinogen III. Reaction R03165 (PBOR_34095, PBOR_28660), as in step 5 of module M00926.
(7) Uroporphyrinogen III => Coproporphyrinogen III. Reaction R03197 (PBOR_06250, PBOR_12905), as in step 6 of module M00926.
(8) Coproporphyrinogen III => Protoporphyrinogen IX. Coproporphyrinogen III + 2 S-Adenosyl-L-methionine <=> Protoporphyrinogen IX + 2 CO2 + 2 L-Methionine + 2 5'-Deoxyadenosine (R06895, EC 1.3.98.3). Catalysed by oxygen-independent coproporphyrinogen III oxidase: PBOR_19330.
(9) Protoporphyrinogen IX => Protoporphyrin. Protoporphyrinogen IX + 3 Oxygen <=> Protoporphyrin + 3 Hydrogen peroxide (R03222, EC 1.3.3.4). Catalysed by protoporphyrinogen/coproporphyrinogen III oxidase: PBOR_12915. Alternatively: Protoporphyrinogen IX + 3 Quinone <=> Protoporphyrin + 3 Hydroquinone (R09489, EC 1.3.5.3). Catalysed by menaquinone-dependent protoporphyrinogen oxidase: PBOR_19385, PBOR_19950, PBOR_22275.
(10) Protoporphyrin => Heme. Protoporphyrin + Fe2+ <=> Heme + 2 H+ (R00310, EC 4.98.1.1). Catalysed by protoporphyrin/coproporphyrin ferrochelatase: PBOR_08045, PBOR_12910.

Cobalamin biosynthesis, cobyrinate a,c-diamide => cobalamin (module M00122, partly present):
(1) Cob(II)yrinate a,c diamide => Adenosyl cobyrinate a,c diamide. 2 ATP + 2 Cob(II)yrinate a,c diamide + [Reduced NADPH---hemoprotein reductase] <=> 2 Triphosphate + 2 Adenosyl cobyrinate a,c diamide + [Oxidized NADPH---hemoprotein reductase] (R12184, EC 2.5.1.17). Catalysed by cob(I)alamin adenosyltransferase: PBOR_10430.
(2) Adenosyl cobyrinate a,c diamide => Adenosyl cobyrinate hexaamide. Adenosyl cobyrinate a,c diamide + 4 L-Glutamine + 4 ATP + 4 H2O <=> Adenosyl cobyrinate hexaamide + 4 L-Glutamate + 4 Orthophosphate + 4 ADP (R05225, EC 6.3.5.10). Catalysed by adenosylcobyric acid synthase: PBOR_07435.
(3) Adenosyl cobyrinate hexaamide => Adenosyl cobinamide. ATP + Adenosyl cobyrinate hexaamide + (R)-1-Aminopropan-2-ol <=> ADP + Orthophosphate + Adenosyl cobinamide (R07302, EC 6.3.1.10). Catalysed by adenosylcobinamide-phosphate synthase: PBOR_07390.
(4) Adenosyl cobinamide => Adenosyl cobinamide phosphate. Adenosyl cobinamide + ATP <=> Adenosyl cobinamide phosphate + ADP (R05221, EC 2.7.1.156). Catalysed by adenosylcobinamide kinase / adenosylcobinamide-phosphate guanylyltransferase: PBOR_07425. Alternatively: Adenosyl cobinamide + GTP <=> Adenosyl cobinamide phosphate + GDP (R06558, EC 2.7.1.156). Catalysed by adenosylcobinamide kinase / adenosylcobinamide-phosphate guanylyltransferase: PBOR_07425.
- Alternative to steps 3-4: Adenosyl cobyrinate hexaamide => Adenosyl cobinamide phosphate. Adenosyl cobyrinate hexaamide + D-1-Aminopropan-2-ol O-phosphate + ATP <=> Adenosyl cobinamide phosphate + ADP + Orthophosphate (R06529, EC 6.3.1.10). Catalysed by adenosylcobinamide-phosphate synthase: PBOR_07390.
(5) Adenosyl cobinamide phosphate => Adenosine-GDP-cobinamide. Adenosyl cobinamide phosphate + GTP <=> Adenosine-GDP-cobinamide + Diphosphate (R05222, EC 2.7.7.62). Catalysed by adenosylcobinamide kinase / adenosylcobinamide-phosphate guanylyltransferase: PBOR_07425.
(6) New starting compound: Dimethylbenzimidazole => N1-(5-Phospho-alpha-D-ribosyl)-5,6-dimethylbenzimidazole. Nicotinate D-ribonucleotide + Dimethylbenzimidazole <=> Nicotinate + N1-(5-Phospho-alpha-D-ribosyl)-5,6-dimethylbenzimidazole + H+ (R04148, EC 2.4.2.21). Catalysed by nicotinate-nucleotide--dimethylbenzimidazole phosphoribosyltransferase: PBOR_07420.
(7) N1-(5-Phospho-alpha-D-ribosyl)-5,6-dimethylbenzimidazole => alpha-Ribazole. Reaction R04594. No gene is listed for this step.
(8) Adenosine-GDP-cobinamide + alpha-Ribazole => Cobamide coenzyme. Cobamide coenzyme + GMP <=> Adenosine-GDP-cobinamide + alpha-Ribazole (R05223, EC 2.7.8.26). Catalysed by adenosylcobinamide-GDP ribazoletransferase: PBOR_07430.

Cobalamin biosynthesis, aerobic, uroporphyrinogen III => precorrin 2 => cobyrinate a,c-diamide (module M00925, partly present):
(1) Uroporphyrinogen III => Precorrin 2. Reaction R03194 (PBOR_28660), as in step 1 of module M00924.
(2) Precorrin 2 => Precorrin 3A. S-Adenosyl-L-methionine + Precorrin 2 <=> S-Adenosyl-L-homocysteine + Precorrin 3A + H+ (R03948, EC 2.1.1.130). Catalysed by precorrin-2/cobalt-factor-2 C20-methyltransferase: PBOR_10540.
(3) Precorrin 3A => Precorrin 3B. Reaction R05217. No gene is listed for this step.
(4) Precorrin 3B => Precorrin 4. Reaction R05180. No gene is listed for this step.
(5) Precorrin 4 => Precorrin 5. S-Adenosyl-L-methionine + Precorrin 4 <=> S-Adenosyl-L-homocysteine + Precorrin 5 (R05181, EC 2.1.1.133). Catalysed by precorrin-4/cobalt-precorrin-4 C11-methyltransferase: PBOR_10545.
(6) Precorrin 5 => Precorrin 6X. Reaction R05219. No gene is listed for this step.
(7) Precorrin 6X => Precorrin 6Y. Precorrin 6Y + NADP+ <=> Precorrin 6X + NADPH + H+ (R05150, EC 1.3.1.54). Catalysed by precorrin-6A/cobalt-precorrin-6A reductase: PBOR_10520.
(8) Precorrin 6Y => Precorrin 8X. 2 S-Adenosyl-L-methionine + Precorrin 6Y <=> 2 S-Adenosyl-L-homocysteine + Precorrin 8X + CO2 (R05149, EC 2.1.1.132). Catalysed by precorrin-6B C5,15-methyltransferase / cobalt-precorrin-6B C5,C15-methyltransferase: PBOR_10535.
(9) Precorrin 8X <=> Hydrogenobyrinate (R05177, EC 5.4.99.61). Catalysed by precorrin-8X/cobalt-precorrin-8 methylmutase: PBOR_10525.
(10) Hydrogenobyrinate => Hydrogenobyrinate a,c diamide. Hydrogenobyrinate + 2 L-Glutamine + 2 ATP + 2 H2O <=> Hydrogenobyrinate a,c diamide + 2 Orthophosphate + 2 L-Glutamate + 2 ADP (R05224, EC 6.3.5.9). Catalysed by cobyrinic acid a,c-diamide synthase: PBOR_10555.
(11) Hydrogenobyrinate a,c diamide => Cob(II)yrinate a,c diamide. Reaction R05227. No gene is listed for this step.

Further reactions:
- Cob(I)yrinate a,c diamide => Adenosyl cobyrinate a,c diamide. Cob(I)yrinate a,c diamide + ATP <=> Adenosyl cobyrinate a,c diamide + Triphosphate (R05220, EC 2.5.1.17). Catalysed by cob(I)alamin adenosyltransferase: PBOR_10430.
- Uroporphyrinogen I => Coproporphyrinogen I. Uroporphyrinogen I <=> Coproporphyrinogen I + 4 CO2 (R04972, EC 4.1.1.37). Catalysed by uroporphyrinogen decarboxylase: PBOR_06250, PBOR_12905.
- Bilirubin beta-diglucuronide => D-Urobilinogen. Bilirubin beta-diglucuronide + 2 H2O + 3 Reduced acceptor <=> D-Urobilinogen + 2 D-Glucuronate + 3 Acceptor (R04979, EC 3.2.1.31). Catalysed by beta-glucuronidase: PBOR_13360.
- Heme => Heme O. Heme + H2O + trans,trans-Farnesyl diphosphate <=> Heme O + Diphosphate (R07411, EC 2.5.1.141). Catalysed by heme o synthase: PBOR_30230.
- Heme O => Heme A. Heme O + H2O + 2 Acceptor <=> Heme A + 2 Reduced acceptor (R07412, EC 1.17.99.9). Catalysed by heme a synthase: PBOR_30170.
- Heme => 5-Oxo-delta-bilirubin + Fe2+. Heme + 5 Reduced acceptor + 4 Oxygen <=> 5-Oxo-delta-bilirubin + Fe2+ + Formaldehyde + 5 Acceptor + 4 H2O (R10468, EC 1.14.99.48). Catalysed by heme oxygenase (staphylobilin-producing): PBOR_16395, PBOR_34135.
- Cob(I)alamin => Cobamide coenzyme. ATP + Cob(I)alamin <=> Triphosphate + Cobamide coenzyme (R01492, EC 2.5.1.17). Catalysed by cob(I)alamin adenosyltransferase: PBOR_10430.
- L-Threonine O-3-phosphate => D-1-Aminopropan-2-ol O-phosphate. L-Threonine O-3-phosphate <=> D-1-Aminopropan-2-ol O-phosphate + CO2 (R06530, EC 4.1.1.81). Catalysed by threonine-phosphate decarboxylase: PBOR_07375.
- Cobinamide => Adenosyl cobinamide. ATP + Cobinamide <=> Triphosphate + Adenosyl cobinamide (R07268, EC 2.5.1.17). Catalysed by cob(I)alamin adenosyltransferase: PBOR_10430.

Compounds on the reference map, across all species:
L-Glutamate; Heme; Glycine; L-Threonine; Cobamide coenzyme; 5-Aminolevulinate; Bilirubin; Biliverdin; Cytochrome c; Cob(II)alamin; Siroheme; Cob(I)alamin; Porphobilinogen; Aquacob(III)alamin; Hydroxymethylbilane; Uroporphyrinogen III; Protoporphyrinogen IX; Hemoglobin; Chlorophyllide; Protoporphyrin; Precorrin 2; Uroporphyrin III; 4,5-Dioxopentanoate; Cyanocobalamin; Protochlorophyllide; L-Glutamyl-tRNA(Glu); Transferrin[Fe(II)]2; Dimethylbenzimidazole; Transferrin[Fe(III)]2; (R)-1-Aminopropan-2-ol; Coproporphyrinogen III; Aminoimidazole ribotide; Magnesium protoporphyrin; (S)-4-Amino-5-oxopentanoate; D-1-Aminopropan-2-ol O-phosphate; Magnesium protoporphyrin monomethyl ester; N1-(5-Phospho-alpha-D-ribosyl)-5,6-dimethylbenzimidazole; Chlorophyll a; Chlorophyll b; Uroporphyrinogen I; Uroporphyrin I; Coproporphyrinogen I; Coproporphyrin I; Coproporphyrin III; Precorrin 3A; Cobyrinate; Cobinamide; alpha-Ribazole; Coenzyme F430; Sirohydrochlorin; Apoferritin; Apotransferrin; Oxyhemoglobin; Myoglobin; Cytochrome a; Catalase; Peroxidase; (3Z)-Phycocyanobilin; Bilirubin beta-diglucuronide; L-Urobilinogen; I-Urobilinogen; D-Urobilinogen; L-Urobilin; Urobilin; D-Urobilin; Pheophytin a; Bacteriopheophytin; (3Z)-Phycoerythrobilin; (3Z)-Phytochromobilin; Precorrin 6Y; Precorrin 6X; Hydrogenobyrinate; Precorrin 3B; Precorrin 4; Precorrin 8X; Precorrin 5; Hydrogenobyrinate a,c diamide; Cob(II)yrinate a,c diamide; Cob(I)yrinate a,c diamide; Adenosyl cobyrinate a,c diamide; Adenosyl cobyrinate hexaamide; Adenosyl cobinamide; Adenosyl cobinamide phosphate; Adenosine-GDP-cobinamide; Bacteriochlorophyll a; Bacteriochlorophyll b; Cobalt-sirohydrochlorin; Cobalt-precorrin 4; Cobalt-precorrin 6; Cobalt-dihydro-precorrin 6; Cobalt-precorrin 8; 15,16-Dihydrobiliverdin; 13(1)-Hydroxy-magnesium-protoporphyrin IX 13-monomethyl ester; 13(1)-Oxo-magnesium-protoporphyrin IX 13-monomethyl ester; Divinylprotochlorophyllide; Divinyl chlorophyllide a; Divinylchlorophyll a; Zn-Bacteriochlorophyll a; L-Threonine O-3-phosphate; Fe2+; Fe3+; Heme A; Heme O; Cobalt-precorrin 5A; Cobalt-precorrin 5B; Cobalt-precorrin 7; 7(1)-Hydroxychlorophyllide a; Chlorophyllide b; Cobalt-factor III; Pheophorbide a; Red chlorophyll catabolite; Pyropheophorbide a; Primary fluorescent chlorophyll catabolite; 7(1)-Hydroxychlorophyll a; 3-Vinylbacteriochlorophyllide a; 3-Hydroxyethylbacteriochlorophyllide a; 3-Hydroxyethylchlorophyllide a; Bacteriochlorophyllide a; Bacteriochlorophyllide b; 8-Ethyl-12-methyl-3-vinylbacteriochlorophyllide d; Bacteriochlorophyllide d; Bacteriochlorophyllide c; Bacteriochlorophyll d; Bacteriochlorophyll c; Ferritin; 5-Oxo-delta-bilirubin; Geranylgeranyl bacteriochlorophyllide a; Fe-coproporphyrin III; 8,12-Diethyl-3-vinylbacteriochlorophyllide d; 12-Ethyl-8-propyl-3-vinylbacteriochlorophyllide d; 12-Ethyl-8-isobutyl-3-vinylbacteriochlorophyllide d; 8-Ethyl-12-methylbacteriochlorophyllide d; 8,12-Diethylbacteriochlorophyllide d; 12-Ethyl-8-propylbacteriochlorophyllide d; 12-Ethyl-8-isobutylbacteriochlorophyllide d; Geranylgeranyl bacteriochlorophyllide b; Nickel-sirohydrochlorin; Nickel-sirohydrochlorin a,c-diamide; 15,17(3)-Seco-F430-17(3)-acid; Bacteriochlorophyllide e; Biliverdin-IX-delta; Biliverdin-IX-beta; 5-Hydroxybenzimidazole; 12,18-Didecarboxysiroheme; Dihydro-heme d1; Heme d1; 5-Methoxybenzimidazole; 5-Methoxy-6-methylbenzimidazole

Modules complete in this genome:
- Heme biosynthesis, bacteria, glutamyl-tRNA => coproporphyrin III => heme (M00926)

Related pathways:
- Purine metabolism; Alanine, aspartate and glutamate metabolism; Glycine, serine and threonine metabolism; Riboflavin metabolism
